MapMan bin: Secondary metabolism > terpenoids > isoprenyl diphosphate biosynthesis
Species: Manihot esculenta
Database: MapMan bin assignment (MapMan store resource 540)
Identifier: 9.1.3
Parent bin: Secondary metabolism > terpenoids
Child terms with annotated genes: Secondary metabolism > terpenoids > isoprenyl diphosphate biosynthesis > geranyl diphosphate synthase complex (2); Secondary metabolism > terpenoids > isoprenyl diphosphate biosynthesis > farnesyl diphosphate synthase (3); Secondary metabolism > terpenoids > isoprenyl diphosphate biosynthesis > isoprenyl diphosphate synthase (IDS) (4)

Secondary metabolism > terpenoids > isoprenyl diphosphate biosynthesis > geranyl diphosphate synthase complex (2):
LOC110628499 LOC110626837

Secondary metabolism > terpenoids > isoprenyl diphosphate biosynthesis > farnesyl diphosphate synthase (3):
LOC110622015, LOC110610597, manes.08g076500

Secondary metabolism > terpenoids > isoprenyl diphosphate biosynthesis > isoprenyl diphosphate synthase (IDS) (4):
LOC110608575 LOC110620911 LOC110626837 LOC110628499
